Heme O biosynthesis in Polaribacter aquimarinus

Class: Porphyrin-containing compound metabolism. Proteins placed by automatic annotation (unreviewed entries).

Sub-pathway: heme O from protoheme
Step 1 of 1: heme o synthase (EC 2.5.1.141). Genes: cyoE (DIS07_04845, A0A2U2JBT9)
  heme b + (2E,6E)-farnesyl diphosphate + H2O = Fe(II)-heme o + diphosphate [RHEA:28070]
